Organism: Schizosaccharomyces pombe

Inferred computationally, by protein orthology, from the curated human pathway; names of forms and residue numbers follow that pathway's proteins.

Steps, following the curated links (steps without a link are placed after those that make their inputs):

(1) SLP-76 stimulates PLC gamma 2
PLCG2 (plc1) -> p-PLCG2 (plc1)
Takes place in: plasma membrane
Where:
  p-PLCG2 (plc1): with phosphorylated residue
PMID: 12813055, 11050236, 12832405, 10469124
Leads to: step 2

(2) PLC gamma 2-mediated PIP2 hydrolysis
PIP2 [plasma membrane] -> IP3 [cytosol] + DAG [plasma membrane]
Catalyst: p-PLCG2 (plc1) [plasma membrane], C-type glycerophospholipase activity (EC 3.1.4.3)
Where:
  PIP2 = 1-phosphatidyl-1D-myo-inositol 4,5-bisphosphate(5-)
  IP3 = 1D-myo-inositol 1,4,5-trisphosphate(6-)
  DAG = 1,2-diacyl-sn-glycerol
PMID: 2841328
Leads on, in another pathway, to: Activation of conventional Protein Kinase C; Activation of Protein Kinase C novel isoforms

(3) PIP3 recruits PDPK1 to the membrane
PIP3 [plasma membrane] + PDPK1 (ksg1) [cytosol] -> PDPK1:PIP3 [plasma membrane]
Where:
  PIP3 = 1-phosphatidyl-1D-myo-inositol 3,4,5-trisphosphate(7-)
  PDPK1:PIP3 = complex of PDPK1 (ksg1), PIP3
PMID: 9895304
Leads on, in another pathway, to: AKT binds PDPK1

Participating genes (2): ksg1, plc1

Pathway: GPVI-mediated activation cascade
Reactome R-SPO-114604

Parent pathway: Platelet activation, signaling and aggregation

PMID: 12649139, 16102042, 17127307, 11943772